# Ubiquinone and other terpenoid-quinone biosynthesis - Aggregatibacter aphrophilus W10433
KEGG pathway aaz00130
Organism: Aggregatibacter aphrophilus W10433 (Prokaryotes > Bacteria > other Gammaproteobacteria > Aggregatibacter)
Genes are placed on KEGG's reference pathway by orthology. The organism may not use every step.
Class: Metabolism > Metabolism of cofactors and vitamins

Menaquinone biosynthesis, chorismate (+ polyprenyl-PP) => menaquinol (module M00116, complete in this genome)
Step 1: Chorismate <=> Isochorismate (R01717, EC 5.4.4.2). Catalysed by menaquinone-specific isochorismate synthase: ADJ80_04490.
Step 2: Isochorismate => 2-Succinyl-5-enolpyruvyl-6-hydroxy-3-cyclohexene-1-carboxylate. Isochorismate + 2-Oxoglutarate <=> 2-Succinyl-5-enolpyruvyl-6-hydroxy-3-cyclohexene-1-carboxylate + CO2 (R08165, EC 2.2.1.9). Catalysed by 2-succinyl-5-enolpyruvyl-6-hydroxy-3-cyclohexene-1-carboxylate synthase: ADJ80_04495.
Step 3: 2-Succinyl-5-enolpyruvyl-6-hydroxy-3-cyclohexene-1-carboxylate => (1R,6R)-6-Hydroxy-2-succinylcyclohexa-2,4-diene-1-carboxylate. 2-Succinyl-5-enolpyruvyl-6-hydroxy-3-cyclohexene-1-carboxylate <=> (1R,6R)-6-Hydroxy-2-succinylcyclohexa-2,4-diene-1-carboxylate + Pyruvate (R08166, EC 4.2.99.20). Catalysed by 2-succinyl-6-hydroxy-2,4-cyclohexadiene-1-carboxylate synthase: ADJ80_04500.
Step 4: (1R,6R)-6-Hydroxy-2-succinylcyclohexa-2,4-diene-1-carboxylate => 2-Succinylbenzoate. 2-Succinylbenzoate + H2O <=> (1R,6R)-6-Hydroxy-2-succinylcyclohexa-2,4-diene-1-carboxylate (R04031, EC 4.2.1.113). Catalysed by o-succinylbenzoate synthase: ADJ80_05005.
Step 5: 2-Succinylbenzoate => 2-Succinylbenzoyl-CoA. ATP + 2-Succinylbenzoate + CoA <=> AMP + Diphosphate + 2-Succinylbenzoyl-CoA (R04030, EC 6.2.1.26). Catalysed by o-succinylbenzoate---CoA ligase: ADJ80_06405.
Step 6: 2-Succinylbenzoyl-CoA <=> 1,4-Dihydroxy-2-naphthoyl-CoA. 2-Succinylbenzoyl-CoA <=> 1,4-Dihydroxy-2-naphthoyl-CoA + H2O (R07263, EC 4.1.3.36). Catalysed by naphthoate synthase: ADJ80_05000.
Step 7: 1,4-Dihydroxy-2-naphthoyl-CoA => 1,4-Dihydroxy-2-naphthoate. 1,4-Dihydroxy-2-naphthoyl-CoA + H2O <=> 1,4-Dihydroxy-2-naphthoate + CoA (R07262, EC 3.1.2.28). Catalysed by 1,4-dihydroxy-2-naphthoyl-CoA hydrolase: ADJ80_07030.
Step 8: 1,4-Dihydroxy-2-naphthoate + all-trans-Polyprenyl diphosphate => Demethylmenaquinol. all-trans-Polyprenyl diphosphate + 1,4-Dihydroxy-2-naphthoate <=> Demethylmenaquinol + Diphosphate + CO2 (R10757, EC 2.5.1.74). Catalysed by 1,4-dihydroxy-2-naphthoate polyprenyltransferase: ADJ80_05310.
Step 9: Demethylmenaquinol => Menaquinol. Demethylmenaquinol + S-Adenosyl-L-methionine <=> Menaquinol + S-Adenosyl-L-homocysteine (R09736, EC 2.1.1.163). Catalysed by demethylmenaquinone methyltransferase / 2-methoxy-6-polyprenyl-1,4-benzoquinol methylase: ubiE (ADJ80_03010).

Ubiquinone biosynthesis, prokaryotes, chorismate (+ polyprenyl-PP) => ubiquinol (module M00117, complete in this genome)
Step 1: Chorismate <=> 4-Hydroxybenzoate. 4-Hydroxybenzoate + Pyruvate <=> Chorismate (R01302, EC 4.1.3.40). Catalysed by chorismate lyase: ADJ80_10980.
Step 2: 4-Hydroxybenzoate + all-trans-Polyprenyl diphosphate => 4-Hydroxy-3-polyprenylbenzoate. all-trans-Polyprenyl diphosphate + 4-Hydroxybenzoate <=> 4-Hydroxy-3-polyprenylbenzoate + Diphosphate (R05000, EC 2.5.1.39). Catalysed by 4-hydroxybenzoate polyprenyltransferase: ubiA (ADJ80_03100).
Step 3: 4-Hydroxy-3-polyprenylbenzoate => 2-Polyprenylphenol. 2-Polyprenylphenol + CO2 <=> 4-Hydroxy-3-polyprenylbenzoate (R04985, EC 4.1.1.98). Catalysed by 4-hydroxy-3-polyprenylbenzoate decarboxylase: ADJ80_10780; flavin prenyltransferase: ADJ80_08780.
Step 4: 2-Polyprenylphenol => 2-Polyprenyl-6-hydroxyphenol. 2-Polyprenylphenol + NADPH + H+ + Oxygen <=> 2-Polyprenyl-6-hydroxyphenol + NADP+ + H2O (R08768, EC 1.14.13.240). Catalysed by 2-polyprenylphenol 6-hydroxylase: ADJ80_04135.
Step 5: 2-Polyprenyl-6-hydroxyphenol => 2-Polyprenyl-6-methoxyphenol. 2-Polyprenyl-6-hydroxyphenol + S-Adenosyl-L-methionine <=> 2-Polyprenyl-6-methoxyphenol + S-Adenosyl-L-homocysteine (R08769, EC 2.1.1.222). Catalysed by 2-polyprenyl-6-hydroxyphenyl methylase / 3-demethylubiquinone-9 3-methyltransferase: ADJ80_06375.
Step 6: 2-Polyprenyl-6-methoxyphenol => 2-Methoxy-6-all-trans-polyprenyl-1,4-benzoquinol. 2-Polyprenyl-6-methoxyphenol + Oxygen <=> 2-Methoxy-6-all-trans-polyprenyl-1,4-benzoquinol + H2O (R12658, EC 1.14.13.-). Catalysed by 2-octaprenyl-6-methoxyphenol hydroxylase: ADJ80_04130.
Step 7: 2-Methoxy-6-all-trans-polyprenyl-1,4-benzoquinol => 5-Methoxy-2-methyl-3-(all-trans-polyprenyl)benzene-1,4-diol. S-Adenosyl-L-methionine + 2-Methoxy-6-all-trans-polyprenyl-1,4-benzoquinol <=> S-Adenosyl-L-homocysteine + 5-Methoxy-2-methyl-3-(all-trans-polyprenyl)benzene-1,4-diol (R09737, EC 2.1.1.201). Catalysed by demethylmenaquinone methyltransferase / 2-methoxy-6-polyprenyl-1,4-benzoquinol methylase: ubiE.
Step 8: 5-Methoxy-2-methyl-3-(all-trans-polyprenyl)benzene-1,4-diol => 3-Demethylubiquinol. 5-Methoxy-2-methyl-3-(all-trans-polyprenyl)benzene-1,4-diol + Reduced acceptor + Oxygen <=> 3-Demethylubiquinol + Acceptor + H2O (R12067, EC 1.14.99.60). Catalysed by 3-demethoxyubiquinol 3-hydroxylase: ubiF (ADJ80_10735).
Step 9: 3-Demethylubiquinol => Ubiquinol. S-Adenosyl-L-methionine + 3-Demethylubiquinol <=> S-Adenosyl-L-homocysteine + Ubiquinol (R12657, EC 2.1.1.64). Catalysed by 2-polyprenyl-6-hydroxyphenyl methylase / 3-demethylubiquinone-9 3-methyltransferase: ADJ80_06375.

Further reactions
- Phylloquinone => Phylloquinol. Phylloquinone + NADH + H+ <=> Phylloquinol + NAD+ (R03816, EC 1.6.5.2). Catalysed by NAD(P)H dehydrogenase (quinone): ADJ80_04090, ADJ80_09635.
- Links 2-Polyprenyl-3-methyl-6-methoxy-1,4-benzoquinone and 2-Polyprenyl-3-methyl-5-hydroxy-6-methoxy-1,4-benzoquinone. 2-Polyprenyl-3-methyl-6-methoxy-1,4-benzoquinone + Reduced acceptor + Oxygen <=> 2-Polyprenyl-3-methyl-5-hydroxy-6-methoxy-1,4-benzoquinone + Acceptor + H2O (R08775, EC 1.14.13.-). Catalysed by 3-demethoxyubiquinol 3-hydroxylase: ubiF.
- Menaquinone => Menaquinol. Menaquinone + H+ + NADH <=> Menaquinol + NAD+ (R02964, EC 1.6.5.2). Catalysed by NAD(P)H dehydrogenase (quinone): ADJ80_04090, ADJ80_09635.
- 2-Polyprenyl-6-methoxyphenol + Oxygen <=> 2-Polyprenyl-6-methoxy-1,4-benzoquinone + H2O (R08773, EC 1.14.13.-). Catalysed by 2-octaprenyl-6-methoxyphenol hydroxylase: ADJ80_04130.
- 2-Polyprenyl-6-methoxy-1,4-benzoquinone + S-Adenosyl-L-methionine <=> 2-Polyprenyl-3-methyl-6-methoxy-1,4-benzoquinone + S-Adenosyl-L-homocysteine (R08774). Catalysed by demethylmenaquinone methyltransferase / 2-methoxy-6-polyprenyl-1,4-benzoquinol methylase: ubiE.

Modules complete in this genome
- Menaquinone biosynthesis, chorismate (+ polyprenyl-PP) => menaquinol (M00116)
- Ubiquinone biosynthesis, prokaryotes, chorismate (+ polyprenyl-PP) => ubiquinol (M00117)
